Organism: Paraliobacillus ryukyuensis. Proteins placed by automatic annotation (unreviewed entries).

Sub-pathway: ppGpp from GTP
Step 1 of 2: GTP diphosphokinase (EC 2.7.6.5). Genes: DES48_10122 (A0A366EIQ2)
  GTP + ATP = guanosine 3'-diphosphate 5'-triphosphate + AMP [RHEA:22088]

Not placed at a step:
Other members. Genes: DES48_1066 (A0A366E6P0), DES48_10530 (A0A366E714)

Pathway: ppGpp biosynthesis (purine metabolism) in Paraliobacillus ryukyuensis.
